Glycerolipid metabolism in Photobacterium kishitanii ATCC BAA 1194
Subsystem of EMBL GEMs Photobacterium kishitanii ATCC BAA 1194, a genome-scale metabolic model of Photobacterium kishitanii ATCC BAA 1194. It holds 3 reactions and 3 genes.
The model file names no subsystems; reactions are grouped by the subsystem or pathway that their identifiers have in BiGG, VMH, KEGG or MetaCyc, so a group may be only a fragment of its pathway.

- D-Glyceraldehyde + H+ + NADPH => Glycerol + NADP+ in the cytosol. Alcohol dehydrogenase  glycerol  NADP (EC 1.1.1.72), encoded by WP_045044870.1.
- ATP + Dihydroxyacetone => ADP + Dihydroxyacetone phosphate + H+ in the cytosol. Dihydroxyacetone kinase (EC 2.7.1.29), encoded by PPBDW_RS12655.
- D-Glyceraldehyde + H2O + NAD+ => (R)-Glycerate + 2 H+ + NADH in the cytosol. D-Glyceraldehyde dehydrogenase (EC 1.2.1.3), encoded by WP_045045034.1.

Genes: WP_045044870.1, PPBDW_RS12655, WP_045045034.1